Organism: Neorhizobium galegae bv. orientalis str. HAMBI 540. Proteins placed by automatic annotation (unreviewed entries).

Sub-pathway: malonyl-CoA from acetyl-CoA
Step 1 of 1: biotin carboxylase (EC 6.3.4.14). Genes: RG540_CH12690 (A0A068SMK2)
  N(6)-biotinyl-L-lysyl-[protein] + hydrogencarbonate + ATP = N(6)-carboxybiotinyl-L-lysyl-[protein] + ADP + phosphate + H(+) [RHEA:13501]
Step 1 of 1: acetyl-CoA carboxytransferase (EC 2.1.3.15). Genes: accA (RG540_CH36240, A0A068SU03), accD (RG540_CH40620, A0A068SWP8)
  N(6)-carboxybiotinyl-L-lysyl-[protein] + acetyl-CoA = N(6)-biotinyl-L-lysyl-[protein] + malonyl-CoA [RHEA:54728]

Pathway: malonyl-CoA biosynthesis (lipid metabolism) in Neorhizobium galegae bv. orientalis str. HAMBI 540.
